Tyrosine, Tryptophan, and Phenylalanine Metabolism in Geodermatophilus telluris DSM 45421
Subsystem of EMBL GEMs Geodermatophilus telluris DSM 45421, a genome-scale metabolic model of Geodermatophilus telluris DSM 45421. It holds 20 reactions and 23 genes.
The model file names no subsystems; reactions are grouped by the subsystem or pathway that their identifiers have in BiGG, VMH, KEGG or MetaCyc, so a group may be only a fragment of its pathway.

- D-Erythrose 4-phosphate + H2O + Phosphoenolpyruvate → 2-Dehydro-3-deoxy-D-arabino-heptonate 7-phosphate + Phosphate in the cytosol. 3-deoxy-D-arabino-heptulosonate 7-phosphate synthetase (EC 2.5.1.54), encoded by WP_091367247.1 or WP_091369510.1.
- 2-Dehydro-3-deoxy-D-arabino-heptonate 7-phosphate → 3-Dehydroquinate + Phosphate in the cytosol. 3-dehydroquinate synthase (EC 4.2.3.4), encoded by WP_091367100.1 or WP_091367435.1.
- 3-Dehydroquinate → 3-Dehydroshikimate + H2O in the cytosol. 3-dehydroquinate dehydratase, irreversible (EC 4.2.1.10), encoded by WP_091367351.1.
- 3-Dehydroshikimate + H+ + NADPH ⇌ NADP+ + Shikimate in the cytosol. Shikimate dehydrogenase (EC 1.1.1.282), encoded by WP_091366642.1 or WP_091367103.1.
- ATP + Shikimate → ADP + H+ + Shikimate 5-phosphate in the cytosol. Shikimate kinase (EC 2.7.1.71), encoded by WP_091367101.1.
- Phosphoenolpyruvate + Shikimate 5-phosphate ⇌ 5-O-(1-Carboxyvinyl)-3-phosphoshikimate + Phosphate in the cytosol. 3-phosphoshikimate 1-carboxyvinyltransferase (EC 2.5.1.19), encoded by WP_091362521.1.
- 5-O-(1-Carboxyvinyl)-3-phosphoshikimate → Chorismate + Phosphate in the cytosol. Chorismate synthase (EC 4.2.3.5), encoded by WP_091367102.1.
- Chorismate + L-Glutamine → Anthranilate + L-Glutamate + H+ + Pyruvate in the cytosol. Anthranilate synthase (EC 4.1.3.27), encoded by WP_091367163.1.
- Anthranilate + 5-Phospho-alpha-D-ribose 1-diphosphate → Diphosphate + N-(5-Phospho-D-ribosyl)anthranilate in the cytosol. Anthranilate phosphoribosyltransferase (EC 2.4.2.18), encoded by WP_091367264.1.
- N-(5-Phospho-D-ribosyl)anthranilate → 1-(2-Carboxyphenylamino)-1-deoxy-D-ribulose 5-phosphate in the cytosol. Phosphoribosylanthranilate isomerase (irreversible) (EC 5.3.1.24), encoded by WP_091367172.1.
- 1-(2-Carboxyphenylamino)-1-deoxy-D-ribulose 5-phosphate + H+ → C'-(3-Indolyl)-glycerol 3-phosphate + CO2 + H2O in the cytosol. Indole-3-glycerol-phosphate synthase (EC 4.1.1.48), encoded by WP_091367161.1.
- C'-(3-Indolyl)-glycerol 3-phosphate + L-Serine → Glyceraldehyde 3-phosphate + H2O + L-Tryptophan in the cytosol. Tryptophan synthase (indoleglycerol phosphate) (EC 4.2.1.20), encoded by WP_091367159.1 and WP_091367160.1.
- C'-(3-Indolyl)-glycerol 3-phosphate → Glyceraldehyde 3-phosphate + Indole in the cytosol. Tryptophan synthase (indoleglycerol phosphate) (EC 4.2.1.20), encoded by WP_091367159.1 and WP_091367160.1.
- Indole + L-Serine → H2O + L-Tryptophan in the cytosol. Tryptophan synthase (indole) (EC 4.2.1.20), encoded by WP_091365299.1 or (WP_091367159.1 and WP_091367160.1).
- 2-Oxoglutarate + L-Phenylalanine ⇌ L-Glutamate + Phenylpyruvate in the cytosol. Phenylalanine transaminase (EC 2.6.1.9), encoded by WP_091362986.1 or WP_091368136.1.
- 2-Oxoglutarate + L-Tyrosine ⇌ 3-(4-Hydroxyphenyl)pyruvate + L-Glutamate in the cytosol. Tyrosine transaminase (EC 2.6.1.1, 2.6.1.5, 2.6.1.57), encoded by WP_091362986.1.
- Chorismate → Prephenate in the cytosol. Chorismate mutase (EC 5.4.99.5), encoded by WP_091362858.1 or WP_091367427.1.
- NAD+ + Prephenate → 3-(4-Hydroxyphenyl)pyruvate + CO2 + NADH in the cytosol. Prephenate dehydrogenase (EC 1.3.1.12), encoded by WP_091365720.1.
- H+ + Prephenate → CO2 + H2O + Phenylpyruvate in the cytosol. Prephenate dehydratase (EC 4.2.1.91), encoded by WP_091362858.1 or WP_091364132.1.
- NAD+ + Quinate ⇌ 3-Dehydroquinate + 2 H+ + NADH in the cytosol. Quinate dehydrogenase (EC 1.1.1.282), encoded by WP_091366642.1.

Genes: WP_091367264.1, WP_091367163.1, WP_091362858.1, WP_091367427.1, WP_091367102.1, WP_091367247.1, WP_091369510.1, WP_091367100.1, WP_091367435.1, WP_091367351.1, WP_091367161.1, WP_091362986.1, WP_091368136.1, WP_091365720.1, WP_091364132.1, WP_091367172.1, WP_091362521.1, WP_091366642.1, WP_091367103.1, WP_091367101.1, WP_091367159.1, WP_091367160.1, WP_091365299.1